Glycine cleavage in Candidatus Viadribacter manganicus A272

Genome GCF_001679665.1 (Alphaproteobacteria); 5 of 5 orthologous groups present.

- GcvP1, Glycine cleavage system protein P (pyridoxal-binding), N-terminal domain (COG0403; EC 1.4.4.2): ATE48_RS16355 (WP_066773361.1, 447 aa)
  N(6)-[(R)-lipoyl]-L-lysyl-[glycine-cleavage complex H protein] + glycine + H(+) = N(6)-[(R)-S(8)-aminomethyldihydrolipoyl]-L-lysyl-[glycine-cleavage complex H protein] + CO2
- GcvP2, Glycine cleavage system protein P (pyridoxal-binding), C-terminal domain (COG1003; EC 1.4.4.2): ATE48_RS16360 (WP_066773364.1, 506 aa)
  N(6)-[(R)-lipoyl]-L-lysyl-[glycine-cleavage complex H protein] + glycine + H(+) = N(6)-[(R)-S(8)-aminomethyldihydrolipoyl]-L-lysyl-[glycine-cleavage complex H protein] + CO2
- GcvT, Glycine cleavage system protein T (aminomethyltransferase) (COG0404; EC 2.1.2.10): ATE48_RS16345 (WP_228126665.1, 400 aa)
  N(6)-[(R)-S(8)-aminomethyldihydrolipoyl]-L-lysyl-[protein] + (6S)-5,6,7,8-tetrahydrofolate = N(6)-[(R)-dihydrolipoyl]-L-lysyl-[protein] + (6R)-5,10-methylene-5,6,7,8-tetrahydrofolate + NH4(+)
- GcvH, Glycine cleavage system protein H (lipoate-binding) (COG0509): ATE48_RS16350 (WP_066773358.1, 124 aa)
- Lpd, Dihydrolipoyl dehydrogenase (COG1249; EC 1.8.1.4): ATE48_RS00525 (WP_066766689.1, 469 aa), ATE48_RS09945 (WP_066770845.1, 465 aa), ATE48_RS15065 (WP_066772881.1, 490 aa), ATE48_RS16725 (WP_066773555.1, 461 aa)
  N(6)-[(R)-dihydrolipoyl]-L-lysyl-[protein] + NAD(+) = N(6)-[(R)-lipoyl]-L-lysyl-[protein] + NADH + H(+)
